Organism: Methanohalobium evestigatum Z-7303, genome GCF_000196655.1 (Euryarchaeota); 6 of 11 orthologous groups of one pathway present.

- ThiC, 4-amino-2-methyl-5-hydroxymethylpyrimidine (HMP) synthase ThiC (COG0422; EC 4.1.99.17): METEV_RS00380 (WP_269634934.1, 423 aa), METEV_RS03695 (WP_013194219.1, 427 aa), METEV_RS10615 (WP_013195511.1, 426 aa)
- ThiD, Hydroxymethylpyrimidine/phosphomethylpyrimidine kinase (COG0351; EC 2.7.1.49;EC 2.7.4.7): METEV_RS00905 (WP_013193681.1, 442 aa)
- ThiI, Adenylyl- and sulfurtransferase ThiI (COG0301; EC 2.8.1.4): METEV_RS09400 (WP_013195272.1, 362 aa)
- ThiH, 2-iminoacetate synthase ThiH (COG1060; EC 4.1.99.19): METEV_RS01320 (WP_013193761.1, 363 aa), METEV_RS01325 (WP_232216871.1, 337 aa)
- ThiL, Thiamine monophosphate kinase (COG0611; EC 2.7.4.16): METEV_RS10050 (WP_013195400.1, 326 aa)
- ThiR, Thiamin biosynthesis enzyme, contains thiamin monophosphate synthase domain (COG1992): METEV_RS00905 (WP_013193681.1, 442 aa)
Not found in this genome: ThiS (COG2104), ThiE (COG0352), ThiG (COG2022), ThiM (COG2145), ThiN (COG1564)

Pathway or system: Thiamine biosynthesis.
